A KEGG organism pathway
Organism: Phreatobacter stygius (Prokaryotes > Bacteria > Alphaproteobacteria > Phreatobacter)
Genes are placed on KEGG's reference pathway by orthology. The organism may not use every step.

## Reaction sequence 1 (genes listed for only part of it)
1. UDP-N-acetyl-alpha-D-glucosamine => UDP-3-O-(3-hydroxytetradecanoyl)-N-acetylglucosamine. (3R)-3-Hydroxytetradecanoyl-[acyl-carrier protein] + UDP-N-acetyl-alpha-D-glucosamine <=> Acyl-carrier protein + UDP-3-O-(3-hydroxytetradecanoyl)-N-acetylglucosamine (R04567, EC 2.3.1.129). Catalysed by UDP-N-acetylglucosamine acyltransferase: lpxA (E8M01_31875).
2. UDP-3-O-(3-hydroxytetradecanoyl)-N-acetylglucosamine => UDP-3-O-(3-hydroxytetradecanoyl)-D-glucosamine. UDP-3-O-(3-hydroxytetradecanoyl)-N-acetylglucosamine + H2O <=> UDP-3-O-(3-hydroxytetradecanoyl)-D-glucosamine + Acetate (R04587, EC 3.5.1.108). Catalysed by UDP-3-O-[3-hydroxymyristoyl] N-acetylglucosamine deacetylase: E8M01_17380.
3. UDP-3-O-(3-hydroxytetradecanoyl)-D-glucosamine => UDP-2,3-bis(3-hydroxytetradecanoyl)glucosamine. UDP-3-O-(3-hydroxytetradecanoyl)-D-glucosamine + (3R)-3-Hydroxytetradecanoyl-[acyl-carrier protein] <=> UDP-2,3-bis(3-hydroxytetradecanoyl)glucosamine + Acyl-carrier protein (R04550, EC 2.3.1.191). Catalysed by UDP-3-O-[3-hydroxymyristoyl] glucosamine N-acyltransferase: lpxD (E8M01_31885).
4. UDP-2,3-bis(3-hydroxytetradecanoyl)glucosamine => Lipid X. UDP-2,3-bis(3-hydroxytetradecanoyl)glucosamine + H2O <=> UMP + Lipid X (R04549, EC 3.6.1.54). Catalysed by UDP-2,3-diacylglucosamine hydrolase: E8M01_31870.
5. UDP-2,3-bis(3-hydroxytetradecanoyl)glucosamine + Lipid X => Lipid A disaccharide. UDP-2,3-bis(3-hydroxytetradecanoyl)glucosamine + Lipid X <=> UDP + Lipid A disaccharide (R04606, EC 2.4.1.182). Catalysed by lipid-A-disaccharide synthase: lpxB (E8M01_31865).
6. Lipid A disaccharide => 2,3,2'3'-Tetrakis(3-hydroxytetradecanoyl)-D-glucosaminyl-1,6-beta-D-glucosamine 1,4'-bisphosphate. ATP + Lipid A disaccharide <=> ADP + 2,3,2'3'-Tetrakis(3-hydroxytetradecanoyl)-D-glucosaminyl-1,6-beta-D-glucosamine 1,4'-bisphosphate (R04657, EC 2.7.1.130). Catalysed by tetraacyldisaccharide 4'-kinase: E8M01_13060.
7. 2,3,2'3'-Tetrakis(3-hydroxytetradecanoyl)-D-glucosaminyl-1,6-beta-D-glucosamine 1,4'-bisphosphate => 3-Deoxy-D-manno-octulosonyl-lipid IV(A). 2,3,2'3'-Tetrakis(3-hydroxytetradecanoyl)-D-glucosaminyl-1,6-beta-D-glucosamine 1,4'-bisphosphate + CMP-3-deoxy-D-manno-octulosonate <=> 3-Deoxy-D-manno-octulosonyl-lipid IV(A) + CMP (R04658, EC 2.4.99.12). Catalysed by 3-deoxy-D-manno-octulosonic-acid transferase: E8M01_13055.
8. 3-Deoxy-D-manno-octulosonyl-lipid IV(A) => KDO2-lipid IVA. 3-Deoxy-D-manno-octulosonyl-lipid IV(A) + CMP-3-deoxy-D-manno-octulosonate <=> KDO2-lipid IVA + CMP (R05074, EC 2.4.99.13). Catalysed by 3-deoxy-D-manno-octulosonic-acid transferase: E8M01_13055.
9. KDO2-lipid IVA => Lauroyl-KDO2-lipid IV(A). Dodecanoyl-[acyl-carrier protein] + KDO2-lipid IVA <=> Lauroyl-KDO2-lipid IV(A) + Acyl-carrier protein (R05146, EC 2.3.1.241). Catalysed by Kdo2-lipid IVA lauroyltransferase/acyltransferase: E8M01_02505.
10. Lauroyl-KDO2-lipid IV(A) => KDO2-lipid A. Reaction R05075. No gene is listed for this step.

## Further reactions
- Octadecanoyl-[acyl-carrier protein] + H. pylori KDO2-lipid IVA <=> Stearoyl-KDO2-lipid IVA + Acyl-carrier protein (R12193, EC 2.3.1.-). Catalysed by Kdo2-lipid IVA lauroyltransferase/acyltransferase: E8M01_02505.
- 3-Deoxy-D-manno-octulosonyl-lipid IV(A) + CMP-3-deoxy-D-manno-octulosonate <=> Di[3-deoxy-D-manno-octulosonyl]-lipid IV(A) + CMP (R06285, EC 2.4.99.13). Catalysed by 3-deoxy-D-manno-octulosonic-acid transferase: E8M01_13055.

## Other genes on the map
- E8M01_02470: O-antigen ligase family protein [K02847; EC 2.4.99.26]

Name of this pathway: Lipopolysaccharide biosynthesis - Phreatobacter stygius
KEGG pathway pstg00540
Class: Metabolism > Glycan biosynthesis and metabolism
